Organism: Crateriforma conspicua. Proteins placed by automatic annotation (unreviewed entries).

Sub-pathway: D-glyceraldehyde 3-phosphate and acetaldehyde from 2-deoxy-alpha-D-ribose 1-phosphate
Step 2 of 2: deoxyribose-phosphate aldolase (EC 4.1.2.4). Genes: deoC2 (Pan14r_05250, A0A5C5Y0V1)
  2-deoxy-D-ribose 5-phosphate = D-glyceraldehyde 3-phosphate + acetaldehyde [RHEA:12821]

Pathway: 2-deoxy-D-ribose 1-phosphate degradation (carbohydrate degradation) in Crateriforma conspicua.
